One subsystem of EMBL GEMs Cupriavidus gilardii CR3, a genome-scale metabolic model of Cupriavidus gilardii CR3: 33 reactions and 26 genes.
The model file names no subsystems; reactions are grouped by the subsystem or pathway that their identifiers have in BiGG, VMH, KEGG or MetaCyc, so a group may be only a fragment of its pathway.

reaction | equation | compartment | EC | gene rule | PMID
4 aminobutyrate reversible transport in via proton symport | 4-Aminobutanoate [extracellular space] + H+ [extracellular space] <-> 4-Aminobutanoate [cytosol] + H+ [cytosol] | several | - | WP_053824678.1 | -
Acetoacetate transport via proton symport | Acetoacetate [extracellular space] + H+ [extracellular space] <-> Acetoacetate [cytosol] + H+ [cytosol] | several | - | WP_053823769.1 | -
Acetaldehyde reversible transport | Acetaldehyde [extracellular space] <-> Acetaldehyde [cytosol] | several | - | none (spontaneous) | -
L alanine reversible transport via proton symport | L-Alanine [extracellular space] + H+ [extracellular space] <-> L-Alanine [cytosol] + H+ [cytosol] | several | - | WP_053823401.1 | -
L arganine reversible transport via proton symport | L-Arginine [extracellular space] + H+ [extracellular space] -> L-Arginine [cytosol] + H+ [cytosol] | several | - | WP_053820974.1 | -
Aspartate transport via proton symport (2 H) | L-Aspartate [extracellular space] + 2 H+ [extracellular space] -> L-Aspartate [cytosol] + 2 H+ [cytosol] | several | - | WP_053823750.1 | -
Butyrate transport via proton symport, reversible | Butyrate (n-C4:0) [extracellular space] + H+ [extracellular space] <-> Butyrate (n-C4:0) [cytosol] + H+ [cytosol] | several | - | WP_053823769.1 | -
Benzoate transport (diffusion) | Benzoate [extracellular space] <-> Benzoate [cytosol] | several | - | none (spontaneous) | -
Lysine/Cadaverine antiporter | 1,5-Diaminopentane [cytosol] + H+ [extracellular space] + L-Lysine [extracellular space] -> H+ [cytosol] + L-Lysine [cytosol] + 1,5-Diaminopentane [extracellular space] | several | - | - | -
CO2 transporter via diffusion | CO2 [extracellular space] <-> CO2 [cytosol] | several | - | none (spontaneous) | -
D lactate transport via proton symport | H+ [extracellular space] + D-Lactate [extracellular space] <-> H+ [cytosol] + D-Lactate [cytosol] | several | - | FOB47_RS20185 [WP_053822208_1] or WP_053823365.1 | -
Ethanolamine transport via diffusion  extracellular | Ethanolamine [extracellular space] <-> Ethanolamine [cytosol] | several | - | - | -
Fumarate transport via proton symport (2 H) | Fumarate [extracellular space] + 2 H+ [extracellular space] -> Fumarate [cytosol] + 2 H+ [cytosol] | several | - | WP_053823750.1 | -
Glycolate transport via proton symport, reversible | Glycolate [extracellular space] + H+ [extracellular space] <-> Glycolate [cytosol] + H+ [cytosol] | several | - | FOB47_RS20185 [WP_053822208_1] or WP_053823365.1 | -
H2O transport via diffusion | H2O [extracellular space] <-> H2O [cytosol] | several | - | aqpZ [WP_053823523_1] (can also be spontaneous) | -
H2St | Hydrogen sulfide [extracellular space] <-> Hydrogen sulfide [cytosol] | several | - | none (spontaneous) | -
Potassium reversible transport  via proton symport | H+ [extracellular space] + Potassium [extracellular space] -> H+ [cytosol] + Potassium [cytosol] | several | - | WP_053821274.1 or WP_053823007.1 or (WP_053821273.1 and WP_053821274.1) | -
L lactate reversible transport via proton symport | H+ [extracellular space] + L-Lactate [extracellular space] <-> H+ [cytosol] + L-Lactate [cytosol] | several | - | FOB47_RS20185 [WP_053822208_1] or WP_053823365.1 or WP_053823838.1 | -
L lysine reversible transport via proton symport | H+ [extracellular space] + L-Lysine [extracellular space] -> H+ [cytosol] + L-Lysine [cytosol] | several | - | WP_053824734.1 | -
Malate transport via proton symport (2 H) | 2 H+ [extracellular space] + L-Malate [extracellular space] -> 2 H+ [cytosol] + L-Malate [cytosol] | several | - | WP_053823750.1 | -
Sodium proton antiporter  HNA is 11 | Sodium [cytosol] + H+ [extracellular space] -> H+ [cytosol] + Sodium [extracellular space] | several | - | WP_053821251.1 or WP_053823504.1 or WP_053823728.1 or WP_053823729.1 or FOB47_RS06935 [WP_053823730_1] or WP_053823731.1 or WP_053823732.1 | -
Ammonia reversible transport | Ammonium [extracellular space] <-> Ammonium [cytosol] | several | - | WP_053820997.1 (can also be spontaneous) | -
NO transport (diffusion) | Nitric oxide [extracellular space] <-> Nitric oxide [cytosol] | several | - | - | -
O2 transport  diffusion | O2 [extracellular space] <-> O2 [cytosol] | several | - | none (spontaneous) | -
Phosphate reversible transport via symport | H+ [extracellular space] + Phosphate [extracellular space] <-> H+ [cytosol] + Phosphate [cytosol] | several | - | FOB47_RS16010 [WP_053821611_1] | -
Pantothenate sodium symporter | Sodium [extracellular space] + (R)-Pantothenate [extracellular space] <-> Sodium [cytosol] + (R)-Pantothenate [cytosol] | several | - | FOB47_RS12205 [WP_053821078_1] | -
L proline reversible transport via proton symport | H+ [extracellular space] + L-Proline [extracellular space] <-> H+ [cytosol] + L-Proline [cytosol] | several | - | WP_053822368.1 | -
Putrescine/ornithine antiporter | Ornithine [cytosol] + Putrescine [extracellular space] <-> Putrescine [cytosol] + Ornithine [extracellular space] | several | - | WP_053824608.1 | -
Pyruvate transport in via proton symport | H+ [extracellular space] + Pyruvate [extracellular space] <-> H+ [cytosol] + Pyruvate [cytosol] | several | - | WP_053823838.1 | -
Spermidine transport out via proton antiport | Spermidine [cytosol] + H+ [extracellular space] -> H+ [cytosol] + Spermidine [extracellular space] | several | - | FOB47_RS11950 [WP_053821041_1] | -
Succinate transport via proton symport (2 H) | 2 H+ [extracellular space] + Succinate [extracellular space] -> 2 H+ [cytosol] + Succinate [cytosol] | several | - | WP_053823750.1 | -
Thiamine transport in via proton symport | H+ [extracellular space] + Thiamin [extracellular space] -> H+ [cytosol] + Thiamin [cytosol] | several | - | - | -
Xanthosine transport in via proton symport | H+ [extracellular space] + Xanthosine [extracellular space] <-> H+ [cytosol] + Xanthosine [cytosol] | several | - | - | -

Subsystem: Transport, extracellular